Cholesterol metabolism in Chloropsis hardwickii

Class: Steroid metabolism. Proteins placed by automatic annotation (unreviewed entries).

Member: galactosylceramidase (EC 3.2.1.46); glucosylceramidase (EC 3.2.1.45). Genes: Gba_0 (CHLHAR_R05782, A0A850V9E8)
  cholesteryl 3-beta-D-glucoside + H2O = cholesterol + D-glucose [RHEA:11956]
  a beta-D-galactosyl-(1<->1')-N-acylsphing-4-enine + H2O = D-galactose + an N-acylsphing-4-enine [RHEA:14297]
  a beta-D-glucosyl-(1<->1')-N-acylsphing-4-enine + cholesterol = cholesteryl 3-beta-D-glucoside + an N-acylsphing-4-enine [RHEA:58264]
  a beta-D-galactosyl-(1<->1')-N-acylsphing-4-enine + cholesterol = cholesteryl 3-beta-D-galactoside + an N-acylsphing-4-enine [RHEA:70235]
  a beta-D-glucosyl-(1<->1')-N-acylsphing-4-enine + H2O = an N-acylsphing-4-enine + D-glucose [RHEA:13269]
  beta-D-glucosyl-N-(9Z-octadecenoyl)-sphing-4E-enine + cholesterol = N-(9Z-octadecenoyl)-sphing-4-enine + cholesteryl 3-beta-D-glucoside [RHEA:58324]
  1-(beta-D-galactosyl)-N-dodecanoylsphing-4-enine + cholesterol = cholesteryl 3-beta-D-galactoside + N-dodecanoylsphing-4-enine [RHEA:70255]
  beta-D-glucosyl-(1<->1)-N-octadecanoylsphing-4-enine + cholesterol = cholesteryl 3-beta-D-glucoside + N-octadecanoylsphing-4-enine [RHEA:70311]
  beta-D-glucosyl-N-dodecanoylsphing-4-enine + cholesterol = N-dodecanoylsphing-4-enine + cholesteryl 3-beta-D-glucoside [RHEA:70307]
  beta-D-xylosyl-(1<->1')-N-(9Z-octadecenoyl)-sphing-4-enine + cholesterol = cholesteryl 3-beta-D-xyloside + N-(9Z-octadecenoyl)-sphing-4-enine [RHEA:70251]
  a beta-D-xylosyl-(1<->1')-N-acylsphing-4-enine + cholesterol = cholesteryl 3-beta-D-xyloside + an N-acylsphing-4-enine [RHEA:70239]
  beta-D-glucosyl-N-octanoylsphing-4E-enine + cholesterol = N-octanoylsphing-4-enine + cholesteryl 3-beta-D-glucoside [RHEA:70303]
  beta-D-glucosyl-(1<->1')-N-(15Z-tetracosenoyl)-sphing-4-enine + cholesterol = N-(15Z-tetracosenoyl)-sphing-4-enine + cholesteryl 3-beta-D-glucoside [RHEA:70315]
Member: glucosylceramidase (EC 3.2.1.45); galactosylceramidase (EC 3.2.1.46). Genes: Gba_1 (CHLHAR_R05785, A0A850V9D1)
  a beta-D-glucosyl-(1<->1')-N-acylsphing-4-enine + H2O = an N-acylsphing-4-enine + D-glucose [RHEA:13269]
  cholesteryl 3-beta-D-glucoside + H2O = cholesterol + D-glucose [RHEA:11956]
  a beta-D-galactosyl-(1<->1')-N-acylsphing-4-enine + H2O = D-galactose + an N-acylsphing-4-enine [RHEA:14297]
  1-(beta-D-galactosyl)-N-dodecanoylsphing-4-enine + cholesterol = cholesteryl 3-beta-D-galactoside + N-dodecanoylsphing-4-enine [RHEA:70255]
  beta-D-glucosyl-N-(9Z-octadecenoyl)-sphing-4E-enine + cholesterol = N-(9Z-octadecenoyl)-sphing-4-enine + cholesteryl 3-beta-D-glucoside [RHEA:58324]
  a beta-D-galactosyl-(1<->1')-N-acylsphing-4-enine + cholesterol = cholesteryl 3-beta-D-galactoside + an N-acylsphing-4-enine [RHEA:70235]
  a beta-D-glucosyl-(1<->1')-N-acylsphing-4-enine + cholesterol = cholesteryl 3-beta-D-glucoside + an N-acylsphing-4-enine [RHEA:58264]
  a beta-D-xylosyl-(1<->1')-N-acylsphing-4-enine + cholesterol = cholesteryl 3-beta-D-xyloside + an N-acylsphing-4-enine [RHEA:70239]
  beta-D-glucosyl-N-octanoylsphing-4E-enine + cholesterol = N-octanoylsphing-4-enine + cholesteryl 3-beta-D-glucoside [RHEA:70303]
  beta-D-glucosyl-(1<->1')-N-(15Z-tetracosenoyl)-sphing-4-enine + cholesterol = N-(15Z-tetracosenoyl)-sphing-4-enine + cholesteryl 3-beta-D-glucoside [RHEA:70315]
  beta-D-glucosyl-N-dodecanoylsphing-4-enine + cholesterol = N-dodecanoylsphing-4-enine + cholesteryl 3-beta-D-glucoside [RHEA:70307]
  beta-D-glucosyl-(1<->1)-N-octadecanoylsphing-4-enine + cholesterol = cholesteryl 3-beta-D-glucoside + N-octadecanoylsphing-4-enine [RHEA:70311]
  beta-D-xylosyl-(1<->1')-N-(9Z-octadecenoyl)-sphing-4-enine + cholesterol = cholesteryl 3-beta-D-xyloside + N-(9Z-octadecenoyl)-sphing-4-enine [RHEA:70251]
Member: glucosylceramidase (EC 3.2.1.45); galactosylceramidase (EC 3.2.1.46). Genes: Gba_4 (CHLHAR_R05791, A0A850V9D7)
  a beta-D-glucosyl-(1<->1')-N-acylsphing-4-enine + H2O = an N-acylsphing-4-enine + D-glucose [RHEA:13269]
  a beta-D-galactosyl-(1<->1')-N-acylsphing-4-enine + cholesterol = cholesteryl 3-beta-D-galactoside + an N-acylsphing-4-enine [RHEA:70235]
  cholesteryl 3-beta-D-glucoside + H2O = cholesterol + D-glucose [RHEA:11956]
  1-(beta-D-galactosyl)-N-dodecanoylsphing-4-enine + cholesterol = cholesteryl 3-beta-D-galactoside + N-dodecanoylsphing-4-enine [RHEA:70255]
  beta-D-glucosyl-N-(9Z-octadecenoyl)-sphing-4E-enine + cholesterol = N-(9Z-octadecenoyl)-sphing-4-enine + cholesteryl 3-beta-D-glucoside [RHEA:58324]
  a beta-D-galactosyl-(1<->1')-N-acylsphing-4-enine + H2O = D-galactose + an N-acylsphing-4-enine [RHEA:14297]
  a beta-D-glucosyl-(1<->1')-N-acylsphing-4-enine + cholesterol = cholesteryl 3-beta-D-glucoside + an N-acylsphing-4-enine [RHEA:58264]
  beta-D-glucosyl-(1<->1)-N-octadecanoylsphing-4-enine + cholesterol = cholesteryl 3-beta-D-glucoside + N-octadecanoylsphing-4-enine [RHEA:70311]
  beta-D-xylosyl-(1<->1')-N-(9Z-octadecenoyl)-sphing-4-enine + cholesterol = cholesteryl 3-beta-D-xyloside + N-(9Z-octadecenoyl)-sphing-4-enine [RHEA:70251]
  beta-D-glucosyl-N-octanoylsphing-4E-enine + cholesterol = N-octanoylsphing-4-enine + cholesteryl 3-beta-D-glucoside [RHEA:70303]
  beta-D-glucosyl-(1<->1')-N-(15Z-tetracosenoyl)-sphing-4-enine + cholesterol = N-(15Z-tetracosenoyl)-sphing-4-enine + cholesteryl 3-beta-D-glucoside [RHEA:70315]
  a beta-D-xylosyl-(1<->1')-N-acylsphing-4-enine + cholesterol = cholesteryl 3-beta-D-xyloside + an N-acylsphing-4-enine [RHEA:70239]
  beta-D-glucosyl-N-dodecanoylsphing-4-enine + cholesterol = N-dodecanoylsphing-4-enine + cholesteryl 3-beta-D-glucoside [RHEA:70307]
Member: adrenodoxin-NADP(+) reductase (EC 1.18.1.6). Genes: Fdxr (CHLHAR_R00202, A0A850UQL9)
  2 reduced [adrenodoxin] + NADP(+) + H(+) = 2 oxidized [adrenodoxin] + NADPH [RHEA:42312]
Member: glucosylceramidase (EC 3.2.1.45); galactosylceramidase (EC 3.2.1.46). Genes: Gba_3 (CHLHAR_R05790, A0A850V770)
  1-(beta-D-galactosyl)-N-dodecanoylsphing-4-enine + cholesterol = cholesteryl 3-beta-D-galactoside + N-dodecanoylsphing-4-enine [RHEA:70255]
  a beta-D-galactosyl-(1<->1')-N-acylsphing-4-enine + cholesterol = cholesteryl 3-beta-D-galactoside + an N-acylsphing-4-enine [RHEA:70235]
  beta-D-glucosyl-N-(9Z-octadecenoyl)-sphing-4E-enine + cholesterol = N-(9Z-octadecenoyl)-sphing-4-enine + cholesteryl 3-beta-D-glucoside [RHEA:58324]
  cholesteryl 3-beta-D-glucoside + H2O = cholesterol + D-glucose [RHEA:11956]
  a beta-D-glucosyl-(1<->1')-N-acylsphing-4-enine + H2O = an N-acylsphing-4-enine + D-glucose [RHEA:13269]
  a beta-D-galactosyl-(1<->1')-N-acylsphing-4-enine + H2O = D-galactose + an N-acylsphing-4-enine [RHEA:14297]
  a beta-D-glucosyl-(1<->1')-N-acylsphing-4-enine + cholesterol = cholesteryl 3-beta-D-glucoside + an N-acylsphing-4-enine [RHEA:58264]
  beta-D-xylosyl-(1<->1')-N-(9Z-octadecenoyl)-sphing-4-enine + cholesterol = cholesteryl 3-beta-D-xyloside + N-(9Z-octadecenoyl)-sphing-4-enine [RHEA:70251]
  beta-D-glucosyl-(1<->1)-N-octadecanoylsphing-4-enine + cholesterol = cholesteryl 3-beta-D-glucoside + N-octadecanoylsphing-4-enine [RHEA:70311]
  beta-D-glucosyl-N-octanoylsphing-4E-enine + cholesterol = N-octanoylsphing-4-enine + cholesteryl 3-beta-D-glucoside [RHEA:70303]
  beta-D-glucosyl-(1<->1')-N-(15Z-tetracosenoyl)-sphing-4-enine + cholesterol = N-(15Z-tetracosenoyl)-sphing-4-enine + cholesteryl 3-beta-D-glucoside [RHEA:70315]
  beta-D-glucosyl-N-dodecanoylsphing-4-enine + cholesterol = N-dodecanoylsphing-4-enine + cholesteryl 3-beta-D-glucoside [RHEA:70307]
  a beta-D-xylosyl-(1<->1')-N-acylsphing-4-enine + cholesterol = cholesteryl 3-beta-D-xyloside + an N-acylsphing-4-enine [RHEA:70239]
Member: galactosylceramidase (EC 3.2.1.46); glucosylceramidase (EC 3.2.1.45). Genes: Gba_2 (CHLHAR_R05789, A0A850V8F8)
  1-(beta-D-galactosyl)-N-dodecanoylsphing-4-enine + cholesterol = cholesteryl 3-beta-D-galactoside + N-dodecanoylsphing-4-enine [RHEA:70255]
  a beta-D-galactosyl-(1<->1')-N-acylsphing-4-enine + cholesterol = cholesteryl 3-beta-D-galactoside + an N-acylsphing-4-enine [RHEA:70235]
  beta-D-glucosyl-N-(9Z-octadecenoyl)-sphing-4E-enine + cholesterol = N-(9Z-octadecenoyl)-sphing-4-enine + cholesteryl 3-beta-D-glucoside [RHEA:58324]
  a beta-D-galactosyl-(1<->1')-N-acylsphing-4-enine + H2O = D-galactose + an N-acylsphing-4-enine [RHEA:14297]
  a beta-D-glucosyl-(1<->1')-N-acylsphing-4-enine + H2O = an N-acylsphing-4-enine + D-glucose [RHEA:13269]
  cholesteryl 3-beta-D-glucoside + H2O = cholesterol + D-glucose [RHEA:11956]
  a beta-D-glucosyl-(1<->1')-N-acylsphing-4-enine + cholesterol = cholesteryl 3-beta-D-glucoside + an N-acylsphing-4-enine [RHEA:58264]
  beta-D-xylosyl-(1<->1')-N-(9Z-octadecenoyl)-sphing-4-enine + cholesterol = cholesteryl 3-beta-D-xyloside + N-(9Z-octadecenoyl)-sphing-4-enine [RHEA:70251]
  beta-D-glucosyl-(1<->1)-N-octadecanoylsphing-4-enine + cholesterol = cholesteryl 3-beta-D-glucoside + N-octadecanoylsphing-4-enine [RHEA:70311]
  beta-D-glucosyl-N-octanoylsphing-4E-enine + cholesterol = N-octanoylsphing-4-enine + cholesteryl 3-beta-D-glucoside [RHEA:70303]
  beta-D-glucosyl-(1<->1')-N-(15Z-tetracosenoyl)-sphing-4-enine + cholesterol = N-(15Z-tetracosenoyl)-sphing-4-enine + cholesteryl 3-beta-D-glucoside [RHEA:70315]
  beta-D-glucosyl-N-dodecanoylsphing-4-enine + cholesterol = N-dodecanoylsphing-4-enine + cholesteryl 3-beta-D-glucoside [RHEA:70307]
  a beta-D-xylosyl-(1<->1')-N-acylsphing-4-enine + cholesterol = cholesteryl 3-beta-D-xyloside + an N-acylsphing-4-enine [RHEA:70239]
Other members. Genes: Star (CHLHAR_R01007, A0A850VC14)
